Organism: Sorghum bicolor
Source: MapMan bin assignment (PLAZA 5.0)

Genes assigned to this bin (1):
- LOC8062956 (proteasome subunit beta type-2)

MapMan bin: Protein homeostasis > ubiquitin-proteasome system > 26S proteasome > 20S core particle > beta-type components > component beta type-4
Identifier: 19.2.5.1.2.4
Parent bin: Protein homeostasis > ubiquitin-proteasome system > 26S proteasome > 20S core particle > beta-type components
